16bestgem Fragilariopsis cylindrus: ethylene biosynthesis III (microbes)
Organism: Fragilariopsis cylindrus
6 reactions and 13 genes.

reaction | equation | compartment | EC | gene rule | PMID
FERRIC-CHELATE-REDUCTASE-RXN: NADH:Fe2+ oxidoreductase | 2 a siderophore-bound Fe(III) + NADH -> 2 a siderophore-bound Fe(II) + NAD+ + H+ | cytosol | - | (FRACYDRAFT_232972) or (FRACYDRAFT_250055 and FRACYDRAFT_252645) or (FRACYDRAFT_183898) or (FRACYDRAFT_238397 and FRACYDRAFT_238487 and FRACYDRAFT_227601) | -
RXN-14960 | a siderophore-bound Fe(II) + H+ -> a siderophore + Fe2+ | cytosol | - | - | -
RXN-12540: Fenton reaction | hydrogen peroxide + Fe2+ -> hydroxyl radical + OH- + Fe3+ | cytosol | - | - | -
RXN-12539 | 4-(methylsulfanyl)-2-oxobutanoate + hydroxyl radical -> ethene + methanethiol + 2 CO2 | cytosol | - | - | -
RXN-12541 | 2 dioxygen + 2 Fe2+ -> 2 superoxide + 2 Fe3+ | cytosol | - | - | -
SUPEROX-DISMUT-RXN: putative manganese superoxide dismutase | 2 superoxide + 2 H+ -> hydrogen peroxide + dioxygen | cytosol | - | (FRACYDRAFT_269011) or (FRACYDRAFT_269494) or (FRACYDRAFT_239458) or (FRACYDRAFT_260471) or (FRACYDRAFT_235657) or (FRACYDRAFT_235627) | -